Organism: Maioricimonas rarisocia Mal4, genome GCF_007747795.1 (Planctomycetota); 9 of 10 orthologous groups of one pathway present.

- PyrB, Asparta (COG0540; Hte carbamoyltransferase, catalytic subunit): Mal4_RS03870 (WP_145367161.1, 329 aa)
- AllB, Dihydroorotase (COG0044; EC 3.5.2.3): Mal4_RS03875 (WP_145367162.1, 434 aa), Mal4_RS16860 (WP_145370352.1, 444 aa)
  (S)-dihydroorotate + H2O = N-carbamoyl-L-aspartate + H(+)
- PyrD, Dihydroorotate dehydrogenase (COG0167; EC 1.3.5.2): Mal4_RS10315 (WP_197444296.1, 348 aa), Mal4_RS26205 (WP_145372271.1, 335 aa), Mal4_RS27925 (WP_145372750.1, 303 aa)
  (S)-dihydroorotate + a quinone = orotate + a quinol
- PyrE, Orotate phosphoribosyltransferase (COG0461; EC 2.4.2.10): Mal4_RS20100 (WP_145370943.1, 188 aa)
  orotidine 5'-phosphate + diphosphate = orotate + 5-phospho-alpha-D-ribose 1-diphosphate
- PyrF, Orotidine-5'-phosphate decarboxylase (COG0284; EC 4.1.1.23): Mal4_RS09385 (WP_145368592.1, 316 aa)
  orotidine 5'-phosphate + H(+) = UMP + CO2
- Adk, Adenylate kinase (COG0563; EC 2.7.4.3): Mal4_RS11445 (WP_145369367.1, 209 aa), Mal4_RS19845 (WP_197443636.1, 196 aa), Mal4_RS25305 (WP_145372105.1, 210 aa)
  AMP + ATP = 2 ADP
- PyrH, Uridylate kinase (COG0528; EC 2.7.4.22): Mal4_RS22560 (WP_145371502.1, 251 aa)
  UMP + ATP = UDP + ADP
- Ndk, Nucleoside diphosphate kinase (COG0105; EC 2.7.4.6): Mal4_RS06495 (WP_145367713.1, 155 aa)
  (1) a ribonucleoside 5'-diphosphate + ATP = a ribonucleoside 5'-triphosphate + ADP. (2) a 2'-deoxyribonucleoside 5'-diphosphate + ATP = a 2'-deoxyribonucleoside 5'-triphosphate + ADP
- PyrG, CTP synthase (UTP-ammonia lyase) (COG0504; EC 6.3.4.2): Mal4_RS08460 (WP_145368268.1, 540 aa)
  UTP + L-glutamine + ATP + H2O = CTP + L-glutamate + ADP + phosphate + 2 H(+)
Not found in this genome: PyrC (COG0418)

Pathway or system: Pyrimidine biosynthesis.
